# Vesicle trafficking > post-Golgi trafficking > target membrane fusion > membrane fusion complexes > Qb-type SNARE components > GOS-group component

Organism: Malus domestica
Source: MapMan bin assignment (PLAZA 5.0)

Genes assigned to this bin (5):
- MD12G1002100
- MD07G1117300
- MD14G1001700
- MD02G1205800
- MD12G1002000

Identifier: 22.3.5.1.2.3
Parent bin: Vesicle trafficking > post-Golgi trafficking > target membrane fusion > membrane fusion complexes > Qb-type SNARE components
